Organism: Ancylomarina subtilis. Proteins placed by automatic annotation (unreviewed entries).

Sub-pathway: D-alanine from L-alanine
Step 1 of 1: alanine racemase (EC 5.1.1.1). Genes: EV201_2306 (A0A4Q7VBB2), EV201_2032 (A0A4V2FTA3)
  L-alanine = D-alanine [RHEA:20249]

Pathway: D-alanine biosynthesis (amino-acid biosynthesis) in Ancylomarina subtilis.
